# Cell cycle organisation > DNA replication > preinitiation > MCM replicative DNA helicase complex > component MCM5

Organism: Carpinus fangiana
Source: MapMan bin assignment (PLAZA 5.0)

Genes assigned to this bin (1):
- Cfa020868

Identifier: 13.2.1.2.4
Parent bin: Cell cycle organisation > DNA replication > preinitiation > MCM replicative DNA helicase complex
